SEC23B: predicted functional interactions
Reactome functional interaction network. Organism: Homo sapiens.

- SEC23B has a predicted functional interaction (classifier score) with BET1 (0.96), COPB2 (0.93), GABARAP (0.92), GABARAPL2 (0.89), GGA2 (0.91), RAB1A (0.93), RAB1B (0.92), SAR1A (0.92), SAR1B (0.92), SEC13 (0.97), SEC16A (0.92), SEC23A (0.96), SEC24A (0.99), SEC24B (0.98), SEC24C (0.98), SEC24D (0.98), SEC31A (0.97), TMED1 (0.89), TMED10 (0.90), TMED2 (0.92), TMED9 (0.91), TRAPPC2 (0.89), TRAPPC2L (0.91), XPO1 (0.89).